Pathway: Vitamin B6 metabolism - Cottoperca gobio
KEGG pathway cgob00750
Organism: Cottoperca gobio (Eukaryotes > Animals > Fishes > other Teleostei)
Projected from a reference pathway through KEGG orthologs, so not all of it need apply to this organism.
Class: Metabolism > Metabolism of cofactors and vitamins

Reactions:
* 2-Oxo-3-hydroxy-4-phosphobutanoate <=> O-Phospho-4-hydroxy-L-threonine. O-Phospho-4-hydroxy-L-threonine + 2-Oxoglutarate <=> 2-Oxo-3-hydroxy-4-phosphobutanoate + L-Glutamate (R05085, EC 2.6.1.52). Catalysed by phosphoserine aminotransferase: psat1 (115013180).
* Pyridoxine phosphate => Pyridoxal phosphate. Pyridoxine phosphate + Oxygen <=> Hydrogen peroxide + Pyridoxal phosphate (R00278, EC 1.4.3.5). Catalysed by pyridoxamine 5'-phosphate oxidase: pnpo (115024609).
* Pyridoxal => Pyridoxal phosphate. ATP + Pyridoxal <=> ADP + Pyridoxal phosphate (R00174, EC 2.7.1.35). Catalysed by pyridoxine kinase: pdxkb (115020177), 115026705.
* Pyridoxal phosphate => Pyridoxal. Pyridoxal phosphate + H2O <=> Pyridoxal + Orthophosphate (R00173, EC 3.1.3.74). Catalysed by pyridoxal phosphatase: pdxp (115013332); pyridoxal phosphate phosphatase PHOSPHO2: phospho2 (115006336).
* Pyridoxal => 4-Pyridoxate. Pyridoxal + Oxygen + H2O <=> 4-Pyridoxate + Hydrogen peroxide (R01709, EC 1.2.3.1). Catalysed by aldehyde oxidase: 115018359, 115021409.
* Pyridoxine <=> Pyridoxal. Pyridoxine + Oxygen <=> Pyridoxal + Hydrogen peroxide (R01711, EC 1.4.3.5). Catalysed by pyridoxamine 5'-phosphate oxidase: pnpo.
* Pyridoxine => Pyridoxine phosphate. ATP + Pyridoxine <=> ADP + Pyridoxine phosphate (R01909, EC 2.7.1.35). Catalysed by pyridoxine kinase: pdxkb, 115026705.
* Pyridoxine phosphate => Pyridoxine. Pyridoxine + Orthophosphate <=> Pyridoxine phosphate + H2O (R01911, EC 3.1.3.74). Catalysed by pyridoxal phosphatase: pdxp; pyridoxal phosphate phosphatase PHOSPHO2: phospho2.
* Pyridoxamine phosphate => Pyridoxal phosphate. Pyridoxamine phosphate + H2O + Oxygen <=> Pyridoxal phosphate + Ammonia + Hydrogen peroxide (R00277, EC 1.4.3.5). Catalysed by pyridoxamine 5'-phosphate oxidase: pnpo.
* Pyridoxamine <=> Pyridoxal. Pyridoxamine + H2O + Oxygen <=> Pyridoxal + Ammonia + Hydrogen peroxide (R01710, EC 1.4.3.5). Catalysed by pyridoxamine 5'-phosphate oxidase: pnpo.
* Pyridoxamine => Pyridoxamine phosphate. ATP + Pyridoxamine <=> ADP + Pyridoxamine phosphate (R02493, EC 2.7.1.35). Catalysed by pyridoxine kinase: pdxkb, 115026705.
* Pyridoxamine phosphate => Pyridoxamine. Pyridoxamine + Orthophosphate <=> Pyridoxamine phosphate + H2O (R02494, EC 3.1.3.74). Catalysed by pyridoxal phosphatase: pdxp; pyridoxal phosphate phosphatase PHOSPHO2: phospho2.
